Lipid metabolism > fatty acid biosynthesis > acetyl-CoA carboxylation > polymeric acetyl-CoA carboxylase complex > carboxyltransferase subunit beta
Chenopodium quinoa, MapMan bin assignment (PLAZA 5.0)

Identifier: 5.1.3.2.2
Parent bin: Lipid metabolism > fatty acid biosynthesis > acetyl-CoA carboxylation > polymeric acetyl-CoA carboxylase complex

Genes assigned to this bin (5):
- AUR62004684
- AUR62006476
- AUR62032522
- AUR62041919
- AUR62042261
